L-tryptophan biosynthesis in Tautonia plasticadhaerens

Class: Amino-acid biosynthesis. Proteins placed by automatic annotation (unreviewed entries).

Sub-pathway: L-tryptophan from chorismate
Step 1 of 5: anthranilate synthase (EC 4.1.3.27). Genes: trpE (ElP_47290, A0A518H7G3)
  chorismate + L-glutamine = anthranilate + pyruvate + L-glutamate + H(+) [RHEA:21732]
Step 2 of 5: anthranilate phosphoribosyltransferase (EC 2.4.2.18). Genes: trpD (ElP_57750, A0A518HAF1)
  N-(5-phospho-beta-D-ribosyl)anthranilate + diphosphate = 5-phospho-alpha-D-ribose 1-diphosphate + anthranilate [RHEA:11768]
Step 3 of 5: phosphoribosylanthranilate isomerase (EC 5.3.1.24). Genes: trpF (ElP_07150, A0A518GWA6)
  N-(5-phospho-beta-D-ribosyl)anthranilate = 1-(2-carboxyphenylamino)-1-deoxy-D-ribulose 5-phosphate [RHEA:21540]
Step 4 of 5: indole-3-glycerol-phosphate synthase (EC 4.1.1.48). Genes: trpC (ElP_29570, A0A518H2J7)
  1-(2-carboxyphenylamino)-1-deoxy-D-ribulose 5-phosphate + H(+) = (1S,2R)-1-C-(indol-3-yl)glycerol 3-phosphate + CO2 + H2O [RHEA:23476]
Step 5 of 5: tryptophan synthase (EC 4.2.1.20). Genes: trpA (ElP_11160, A0A518GXH4), trpB (ElP_27030, A0A518H1U2)
  (1S,2R)-1-C-(indol-3-yl)glycerol 3-phosphate + L-serine = D-glyceraldehyde 3-phosphate + L-tryptophan + H2O [RHEA:10532]
